Glycine biosynthesis in Carnobacterium divergens DSM 20623

Class: Amino-acid biosynthesis. Proteins placed by automatic annotation (unreviewed entries).

Sub-pathway: glycine from L-serine
Step 1 of 1: glycine hydroxymethyltransferase (EC 2.1.2.1). Genes: glyA (IV74_GL000296, A0A0R2HWZ7)
  (6R)-5,10-methylene-5,6,7,8-tetrahydrofolate + glycine + H2O = (6S)-5,6,7,8-tetrahydrofolate + L-serine [RHEA:15481]
